Serine biosynthesis in Alkalihalophilus pseudofirmus OF4

Genome GCF_000005825.2 (Bacilli); 3 of 4 orthologous groups present.

- SerA, Phosphoglycerate dehydrogenase (COG0111; EC 1.1.1.95): BPOF4_RS03030 (WP_012957601.1, 317 aa), BPOF4_RS07265 (WP_012958447.1, 540 aa), BPOF4_RS08090 (WP_012958627.1, 319 aa), BPOF4_RS16155 (WP_012960283.1, 314 aa)
  (2R)-3-phosphoglycerate + NAD(+) = 3-phosphooxypyruvate + NADH + H(+)
- SerC, Phosphoserine aminotransferase (COG1932; EC 2.6.1.52): BPOF4_RS03675 (WP_012957717.1, 362 aa)
  (1) O-phospho-L-serine + 2-oxoglutarate = 3-phosphooxypyruvate + L-glutamate. (2) 4-(phosphooxy)-L-threonine + 2-oxoglutarate = (R)-3-hydroxy-2-oxo-4-phosphooxybutanoate + L-glutamate
- GlyA, Glycine/serine hydroxymethyltransferase (COG0112; EC 2.1.2.1): BPOF4_RS18170 (WP_012960713.1, 415 aa)
  (6R)-5,10-methylene-5,6,7,8-tetrahydrofolate + glycine + H2O = (6S)-5,6,7,8-tetrahydrofolate + L-serine
Not found in this genome: SerB (COG0560)
